Agrobacterium sp. 6Ca8

Carbohydrate-active enzymes of this genome, by CAZy family (locus or protein name [GenBank protein]).
Taxonomy ID: 2944235
Lineage: cellular organisms; Bacteria; Pseudomonadati; Pseudomonadota; Alphaproteobacteria; Hyphomicrobiales; Rhizobiaceae; Rhizobium/Agrobacterium group; Agrobacterium; unclassified Agrobacterium
Glycoside Hydrolases (GH) in 52 proteins; GlycosylTransferases (GT) in 56 proteins; Carbohydrate Esterases (CE) in 3 proteins; Carbohydrate-Binding Modules (CBM) in 7 proteins

GH1
  CBBG8_42030 (BgL) [BDO28949.1]
GH2
  CBBG8_11930 (ManA) [BDO25939.1]
  CBBG8_22630 [BDO27009.1]
GH3
  CBBG8_13570 [BDO26103.1]
GH4
  CBBG8_40100 (Mela_2) [BDO28756.1]
  CBBG8_40050 (Mela_1) [BDO28751.1]
GH8
  CBBG8_34160 (CelC) [BDO28162.1]
GH10
  CBBG8_20430 (XynA) [BDO26789.1]
GH13
  CBBG8_19560 (Agla_2) [BDO26702.1]
  CBBG8_02970 (Agla_1) [BDO25043.1]
  CBBG8_28320 (AmyA) [BDO27578.1]
GH15
  CBBG8_37210 (CgA) [BDO28467.1]
GH16
  CBBG8_31160 (ExsH) [BDO27862.1]
  CBBG8_45490 (ExoK) [BDO29295.1]
GH19
  CBBG8_31450 (fragment) [BDO27891.1]
  CBBG8_06490 [BDO25395.1]
GH20
  CBBG8_22840 [BDO27030.1]
GH23
  CBBG8_17830 (SlT) [BDO26529.1]
  CBBG8_36470 [BDO28393.1]
  CBBG8_07190 [BDO25465.1]
  CBBG8_17880 [BDO26534.1]
GH24
  CBBG8_14610 [BDO26207.1]
GH25
  CBBG8_27330 [BDO27479.1]
  CBBG8_17910 (LyC) [BDO26537.1]
GH26
  CBBG8_34100 [BDO28156.1]
GH28
  CBBG8_35970 (PicA) [BDO28343.1]
  CBBG8_41290 [BDO28875.1]
GH31
  CBBG8_34370 [BDO28183.1]
GH32
  CBBG8_06390 (CscA) [BDO25385.1]
GH33
  CBBG8_28920 [BDO27638.1]
GH51
  CBBG8_48040 [BDO29550.1]
  CBBG8_36310 (ArfA) [BDO28377.1]
GH102
  CBBG8_25300 (MltA) [BDO27276.1]
GH103
  CBBG8_26040 (Mltb_2) [BDO27350.1]
  CBBG8_29500 (Mltb_3) [BDO27696.1]
  CBBG8_17920 (Mltb_1) [BDO26538.1]
  CBBG8_21600 [BDO26906.1]
GH105
  CBBG8_41280 [BDO28874.1]
  CBBG8_35980 [BDO28344.1]
GH127
  CBBG8_49000 [BDO29646.1]
GH140
  CBBG8_37530 [BDO28499.1]
GH144
  CBBG8_11460 (fragment) [BDO25892.1]
GH154
  CBBG8_36270 [BDO28373.1]
GHnc
  CBBG8_02750 [BDO25021.1]
  CBBG8_51390 (Avhb1) [BDO29885.1]
  CBBG8_31280 [BDO27874.1]
  CBBG8_21200 [BDO26866.1]
GT1
  CBBG8_22800 (RedA) [BDO27026.1]
  CBBG8_22780 [BDO27024.1]
GT2
  CBBG8_37490 (PssF) [BDO28495.1]
  CBBG8_47450 [BDO29491.1]
  CBBG8_45530 (ExoO) [BDO29299.1]
  CBBG8_18830 [BDO26629.1]
  CBBG8_45520 (Exom_2) [BDO29298.1]
  CBBG8_52260 (CrdS) [BDO29972.1]
  CBBG8_34130 (CelA) [BDO28159.1]
  CBBG8_45460 (ExoW) [BDO29292.1]
  CBBG8_20450 (Exom_1) [BDO26791.1]
  CBBG8_01080 [BDO24854.1]
  CBBG8_20440 (Exou_1) [BDO26790.1]
  CBBG8_47490 [BDO29495.1]
  CBBG8_45510 (ExoA) [BDO29297.1]
  CBBG8_34080 [BDO28154.1]
  CBBG8_45440 (Exou_2) [BDO29290.1]
GT4
  CBBG8_31200 (fragment) [BDO27866.1]
  CBBG8_37580 (Bme6) [BDO28504.1]
  CBBG8_18480 (LpcC) [BDO26594.1]
  CBBG8_09220 [BDO25668.1]
  CBBG8_31220 [BDO27868.1]
  CBBG8_31210 [BDO27867.1]
  CBBG8_19580 [BDO26704.1]
  CBBG8_03610 (MfpsA) [BDO25107.1]
  CBBG8_37520 [BDO28498.1]
  CBBG8_37590 (Bme7) [BDO28505.1]
  CBBG8_22790 (RedB) [BDO27025.1]
  CBBG8_22710 (fragment) [BDO27017.1]
  CBBG8_31290 [BDO27875.1]
  CBBG8_37600 (Bme8) (fragment) [BDO28506.1]
  CBBG8_40730 [BDO28819.1]
  CBBG8_34550 [BDO28201.1]
GT5
  CBBG8_38470 (Glga2) [BDO28593.1]
  CBBG8_45290 (Glga1) [BDO29275.1]
GT19
  CBBG8_10640 (LpxB) [BDO25810.1]
GT21
  CBBG8_15000 (UgcG) [BDO26246.1]
GT25
  CBBG8_14930 [BDO26239.1]
  CBBG8_17300 [BDO26476.1]
GT26
  CBBG8_20470 [BDO26793.1]
GT28
  CBBG8_17680 (MurG) [BDO26514.1]
GT30
  CBBG8_03970 (KdtA) [BDO25143.1]
GT35
  CBBG8_45260 (GlgP) [BDO29272.1]
GT51
  CBBG8_50990 [BDO29845.1]
  CBBG8_26150 (Pbpc_1) [BDO27361.1]
  CBBG8_24090 (MtgA) [BDO27155.1]
  CBBG8_30340 (Pbpc_2) [BDO27780.1]
  CBBG8_10170 (MrcA) [BDO25763.1]
  CBBG8_06310 [BDO25377.1]
GT84+GH189+GH94
  CBBG8_24180 (ChvB) [BDO27164.1]
GT119
  CBBG8_17690 (FtsW) [BDO26515.1]
GT121
  CBBG8_01120 (Exoq_1) [BDO24858.1]
  CBBG8_20400 (Exoq_2) [BDO26786.1]
GTnc
  CBBG8_31320 [BDO27878.1]
  CBBG8_02900 (TagA) (fragment) [BDO25036.1]
  CBBG8_45500 (ExoL) [BDO29296.1]
CE4
  CBBG8_19880 [BDO26734.1]
CE9
  CBBG8_22950 (NagA) [BDO27041.1]
CE11
  CBBG8_17580 (LpxC) [BDO26504.1]
CBM48+GH13
  CBBG8_45270 (GlgB) [BDO29273.1]
  CBBG8_45310 (GlgX) [BDO29277.1]
  CBBG8_38480 [BDO28594.1]
CBM50
  CBBG8_29580 [BDO27704.1]
  CBBG8_07600 [BDO25506.1]
  CBBG8_25570 [BDO27303.1]
CBM50+CBM50
  CBBG8_13480 [BDO26094.1]